Organism: Spiribacter salilacus. Proteins placed by automatic annotation (unreviewed entries).

Sub-pathway: isocitrate from oxaloacetate
Step 1 of 2: citrate synthase (unknown stereospecificity) (EC 2.3.3.16); citrate (Si)-synthase (EC 2.3.3.1). Genes: GH984_05035 (A0A6N7QNG5)
  oxaloacetate + acetyl-CoA + H2O = citrate + CoA + H(+) [RHEA:16845]
Step 1 of 2: citrate synthase (unknown stereospecificity) (EC 2.3.3.16); citrate (Si)-synthase (EC 2.3.3.1); 2-methylcitrate synthase (EC 2.3.3.5). Genes: prpC (GH984_06305, A0A6N7R076)
  oxaloacetate + acetyl-CoA + H2O = citrate + CoA + H(+) [RHEA:16845]
  propanoyl-CoA + oxaloacetate + H2O = (2S,3S)-2-methylcitrate + CoA + H(+) [RHEA:23780]
Step 2 of 2: aconitate hydratase (EC 4.2.1.3). Genes: acnA (GH984_09135, A0A6N7QR13)
  citrate = D-threo-isocitrate [RHEA:10336]

Sub-pathway: succinate from succinyl-CoA (ligase route)
Step 1 of 1: succinate--CoA ligase (ADP-forming) (EC 6.2.1.5); succinate--CoA ligase (GDP-forming) (EC 6.2.1.4). Genes: sucD (GH984_04460, A0A6N7QNI1), sucC (GH984_04465, A0A6N7QPH4)
  succinate + ATP + CoA = succinyl-CoA + ADP + phosphate [RHEA:17661]
  GTP + succinate + CoA = succinyl-CoA + GDP + phosphate [RHEA:22120]

Sub-pathway: fumarate from succinate (eukaryal route)
Step 1 of 1: succinate dehydrogenase (EC 1.3.5.1). Genes: GH984_03400 (A0A6N7QNY1)
  a quinone + succinate = fumarate + a quinol [RHEA:40523]

Sub-pathway: (S)-malate from fumarate
Step 1 of 1: fumarate hydratase (EC 4.2.1.2). Genes: fumC (GH984_01140, A0A6N7QLF6)
  (S)-malate = fumarate + H2O [RHEA:12460]

Not placed at a step:
Other members. Genes: sdhD (GH984_03405, A0A6N7QQS3)

Pathway: tricarboxylic acid cycle (carbohydrate metabolism) in Spiribacter salilacus.
